L-leucine biosynthesis in Weizmannia acidilactici

Class: Amino-acid biosynthesis. Proteins placed by automatic annotation (unreviewed entries).

Sub-pathway: L-leucine from 3-methyl-2-oxobutanoate
Step 1 of 4: 2-isopropylmalate synthase (EC 2.3.3.13). Genes: leuA (BpJC7_09610, A0A5J4JH21)
  3-methyl-2-oxobutanoate + acetyl-CoA + H2O = (2S)-2-isopropylmalate + CoA + H(+) [RHEA:21524]
Step 2 of 4: 3-isopropylmalate dehydratase (EC 4.2.1.33). Genes: leuD (BpJC7_09640, A0A5J4JD14), leuC (BpJC7_09630, A0A5J4JGN2)
  (2R,3S)-3-isopropylmalate = (2S)-2-isopropylmalate [RHEA:32287]
Step 3 of 4: 3-isopropylmalate dehydrogenase (EC 1.1.1.85). Genes: leuB (BpJC7_09620, A0A5J4JE60)
  (2R,3S)-3-isopropylmalate + NAD(+) = 4-methyl-2-oxopentanoate + CO2 + NADH [RHEA:32271]
Step 4 of 4: branched-chain-amino-acid transaminase (EC 2.6.1.42). Genes: ilvE (BpJC7_29600, A0A5J4JMQ4)
  L-isoleucine + 2-oxoglutarate = (S)-3-methyl-2-oxopentanoate + L-glutamate [RHEA:24801]
  L-leucine + 2-oxoglutarate = 4-methyl-2-oxopentanoate + L-glutamate [RHEA:18321]
  L-valine + 2-oxoglutarate = 3-methyl-2-oxobutanoate + L-glutamate [RHEA:24813]
